Arginine biosynthesis in Candidatus Mancarchaeum acidiphilum Mia14

Genome GCF_002214165.1 (Other_Archaea); 1 of 12 orthologous groups present.

- ArgE, Acetylornithine deacetylase (COG0624; EC 3.5.1.16): Mia14_RS03925 (WP_088820352.1, 404 aa)
Not found in this genome: ArgA (COG1246), ArgJ (COG1364), ArgB (COG0548), ArgC (COG0002), ArgD (COG0160), ArgD (COG4992), CarA (COG0505), CarB (COG0458), ArgF (COG0078), ArgG (COG0137), ArgH (COG0165)
